L-isoleucine biosynthesis in Janibacter hoylei PVAS-1

Class: Amino-acid biosynthesis. Proteins placed by automatic annotation (unreviewed entries).

Sub-pathway: 2-oxobutanoate from L-threonine
Step 1 of 1: threonine ammonia-lyase (EC 4.3.1.19). Genes: ilvA (CWN80_09710, K1E169)
  L-threonine = 2-oxobutanoate + NH4(+) [RHEA:22108]

Sub-pathway: 2-oxobutanoate from pyruvate
Step 1 of 3: (R)-citramalate synthase (EC 2.3.3.21). Genes: CWN80_13640 (K1DWZ2)
  pyruvate + acetyl-CoA + H2O = (3R)-citramalate + CoA + H(+) [RHEA:19045]

Sub-pathway: L-isoleucine from 2-oxobutanoate
Step 1 of 4: acetolactate synthase (EC 2.2.1.6). Genes: CWN80_13590 (K1E0A4), CWN80_13585 (A0A444B0G6)
  2 pyruvate + H(+) = (2S)-2-acetolactate + CO2 [RHEA:25249]
Step 2 of 4: ketol-acid reductoisomerase (NADP(+)) (EC 1.1.1.86); ketol-acid reductoisomerase [NAD(P)(+)] (EC 1.1.1.383). Genes: ilvC (CWN80_13595, K1DVA8)
  (2R)-2,3-dihydroxy-3-methylbutanoate + NADP(+) = (2S)-2-acetolactate + NADPH + H(+) [RHEA:22068]
  (2R,3R)-2,3-dihydroxy-3-methylpentanoate + NADP(+) = (S)-2-ethyl-2-hydroxy-3-oxobutanoate + NADPH + H(+) [RHEA:13493]
Step 3 of 4: dihydroxy-acid dehydratase (EC 4.2.1.9). Genes: ilvD (CWN80_13605, A0A444B0E4)
  (2R)-2,3-dihydroxy-3-methylbutanoate = 3-methyl-2-oxobutanoate + H2O [RHEA:24809]
  (2R,3R)-2,3-dihydroxy-3-methylpentanoate = (S)-3-methyl-2-oxopentanoate + H2O [RHEA:27694]
Step 4 of 4: branched-chain-amino-acid transaminase (EC 2.6.1.42). Genes: CWN80_13630 (A0A444B0F7)
  L-isoleucine + 2-oxoglutarate = (S)-3-methyl-2-oxopentanoate + L-glutamate [RHEA:24801]
  L-leucine + 2-oxoglutarate = 4-methyl-2-oxopentanoate + L-glutamate [RHEA:18321]
  L-valine + 2-oxoglutarate = 3-methyl-2-oxobutanoate + L-glutamate [RHEA:24813]
